Organism: Bacillus swezeyi. Proteins placed by automatic annotation (unreviewed entries).

Sub-pathway: UMP from uracil
Step 1 of 1: uracil phosphoribosyltransferase (EC 2.4.2.9). Genes: upp (BW143_03015, A0A1R1S189)
  UMP + diphosphate = 5-phospho-alpha-D-ribose 1-diphosphate + uracil [RHEA:13017]

Sub-pathway: UMP from uridine
Step 1 of 1: uridine/cytidine kinase (EC 2.7.1.48). Genes: udk (BW143_07045, A0A1R1RJA0)
  uridine + ATP = UMP + ADP + H(+) [RHEA:16825]
  cytidine + ATP = CMP + ADP + H(+) [RHEA:24674]

Pathway: UMP biosynthesis via salvage pathway (pyrimidine metabolism) in Bacillus swezeyi.
